A KEGG organism pathway
Organism: Candidatus Planktophila lacus (Prokaryotes > Bacteria > Actinomycetota > Planktophila)
Derived from the reference map by orthology, which does not show that the pathway is active here.

Reaction sequence 1:
1) UMP <=> UDP. ATP + UMP <=> ADP + UDP (R00158, EC 2.7.4.22). Catalysed by uridylate kinase: A1s21148_04755.
2) UDP <=> UTP. ATP + UDP <=> ADP + UTP (R00156, EC 2.7.4.6). Catalysed by nucleoside-diphosphate kinase: A1s21148_04890.
3) UTP => CTP. ATP + UTP + Ammonia <=> ADP + Orthophosphate + CTP (R00571, EC 6.3.4.2). Catalysed by CTP synthase: A1s21148_03440. Alternatively: ATP + UTP + L-Glutamine + H2O <=> ADP + Orthophosphate + CTP + L-Glutamate (R00573, EC 6.3.4.2). Catalysed by CTP synthase: A1s21148_03440.
4) CTP <=> CDP. ATP + CDP <=> ADP + CTP (R00570, EC 2.7.4.6). Catalysed by nucleoside-diphosphate kinase: A1s21148_04890.

Reaction sequence 2:
1) L-Glutamine => Carbamoyl phosphate. 2 ATP + L-Glutamine + HCO3- + H2O <=> 2 ADP + Orthophosphate + L-Glutamate + Carbamoyl phosphate (R00575, EC 6.3.5.5). Catalysed by carbamoyl-phosphate synthase large subunit: A1s21148_03755; carbamoyl-phosphate synthase small subunit: A1s21148_03760.
2) Carbamoyl phosphate => N-Carbamoyl-L-aspartate. Carbamoyl phosphate + L-Aspartate <=> Orthophosphate + N-Carbamoyl-L-aspartate (R01397, EC 2.1.3.2). Catalysed by aspartate carbamoyltransferase catalytic subunit: A1s21148_03770.
3) N-Carbamoyl-L-aspartate <=> (S)-Dihydroorotate. (S)-Dihydroorotate + H2O <=> N-Carbamoyl-L-aspartate (R01993, EC 3.5.2.3). Catalysed by dihydroorotase: A1s21148_03765.
4) (S)-Dihydroorotate <=> Orotate. (S)-Dihydroorotate + NAD+ <=> Orotate + H+ + NADH (R01869, EC 1.3.1.14). Catalysed by dihydroorotate dehydrogenase electron transfer subunit: A1s21148_03750; dihydroorotate dehydrogenase (NAD+) catalytic subunit: A1s21148_03745.
5) Orotate + 5-Phospho-alpha-D-ribose 1-diphosphate <=> Orotidine 5'-phosphate. Orotidine 5'-phosphate + Diphosphate <=> Orotate + 5-Phospho-alpha-D-ribose 1-diphosphate (R01870, EC 2.4.2.10). Catalysed by orotate phosphoribosyltransferase: A1s21148_00095.
6) Orotidine 5'-phosphate => UMP. Orotidine 5'-phosphate <=> UMP + CO2 (R00965, EC 4.1.1.23). Catalysed by orotidine-5'-phosphate decarboxylase: A1s21148_03740.

Reaction sequence 3:
1) UDP => dUDP. dUDP + Thioredoxin disulfide + H2O <=> Thioredoxin + UDP (R02018, EC 1.17.4.1). Catalysed by ribonucleoside-diphosphate reductase alpha chain: A1s21148_02585.
2) dUDP <=> dUTP. ATP + dUDP <=> ADP + dUTP (R02331, EC 2.7.4.6). Catalysed by nucleoside-diphosphate kinase: A1s21148_04890.
3) dUTP => dUMP. dUTP + H2O <=> dUMP + Diphosphate (R02100, EC 3.6.1.23). Catalysed by dUTP diphosphatase: A1s21148_04325.
4) dUMP => dTMP. 5,10-Methylenetetrahydrofolate + dUMP + NADPH + H+ <=> Tetrahydrofolate + dTMP + NADP+ (R06613, EC 2.1.1.148). Catalysed by thymidylate synthase (FAD): A1s21148_04600.
5) dTMP => dTDP. ATP + dTMP <=> ADP + dTDP (R02094, EC 2.7.4.9). Catalysed by dTMP kinase: A1s21148_00165.
6) dTDP <=> dTTP. ATP + dTDP <=> ADP + dTTP (R02093, EC 2.7.4.6). Catalysed by nucleoside-diphosphate kinase: A1s21148_04890.

Reaction sequence 4:
1) ADP => dADP. dADP + Thioredoxin disulfide + H2O <=> Thioredoxin + ADP (R02017, EC 1.17.4.1). Catalysed by ribonucleoside-diphosphate reductase alpha chain: A1s21148_02585.
2) dADP => dATP. ATP + dADP <=> ADP + dATP (R01137, EC 2.7.4.6). Catalysed by nucleoside-diphosphate kinase: A1s21148_04890.
3) New starting compound: GDP => dGDP. dGDP + Thioredoxin disulfide + H2O <=> GDP + Thioredoxin (R02019, EC 1.17.4.1). Catalysed by ribonucleoside-diphosphate reductase alpha chain: A1s21148_02585.
4) dGDP => dGTP. ATP + dGDP <=> ADP + dGTP (R01857, EC 2.7.4.6). Catalysed by nucleoside-diphosphate kinase: A1s21148_04890.
5) New starting compound: CDP => dCDP. dCDP + Thioredoxin disulfide + H2O <=> Thioredoxin + CDP (R02024, EC 1.17.4.1). Catalysed by ribonucleoside-diphosphate reductase alpha chain: A1s21148_02585.
6) dCDP <=> dCTP. ATP + dCDP <=> ADP + dCTP (R02326, EC 2.7.4.6). Catalysed by nucleoside-diphosphate kinase: A1s21148_04890.
7) New starting compound: UDP => dUDP. Reaction R02018 (A1s21148_02585), as in step 1 of reaction sequence 3.
8) dUDP <=> dUTP. Reaction R02331 (A1s21148_04890), as in step 2 of reaction sequence 3.

Further reactions:
Uracil => UMP. UMP + Diphosphate <=> Uracil + 5-Phospho-alpha-D-ribose 1-diphosphate (R00966, EC 2.4.2.9). Catalysed by uracil phosphoribosyltransferase: A1s21148_06960; pyrimidine operon attenuation protein / uracil phosphoribosyltransferase: A1s21148_03775.
Uracil <=> Pseudouridine 5'-phosphate. Uracil + D-Ribose 5-phosphate <=> Pseudouridine 5'-phosphate + H2O (R01055, EC 4.2.1.70). Catalysed by pseudouridylate synthase: A1s21148_02705.
dUMP => dUDP. ATP + dUMP <=> ADP + dUDP (R02098, EC 2.7.4.9). Catalysed by dTMP kinase: A1s21148_00165.
Deoxyuridine => dUMP. ATP + Deoxyuridine <=> ADP + dUMP (R02099, EC 2.7.1.21). Catalysed by thymidine kinase: A1s21148_03645.
Deoxyuridine <=> Uracil. Deoxyuridine + Orthophosphate <=> Uracil + 2-Deoxy-D-ribose 1-phosphate (R02484, EC 2.4.2.4). Catalysed by thymidine phosphorylase: A1s21148_05640.
Thymidine => dTMP. ATP + Thymidine <=> ADP + dTMP (R01567, EC 2.7.1.21). Catalysed by thymidine kinase: A1s21148_03645.
Thymidine <=> Thymine + 2-Deoxy-D-ribose 1-phosphate. Thymidine + Orthophosphate <=> Thymine + 2-Deoxy-D-ribose 1-phosphate (R01570, EC 2.4.2.4). Catalysed by thymidine phosphorylase: A1s21148_05640.
dTTP => dTMP. dTTP + H2O <=> dTMP + Diphosphate (R11323, EC 3.6.1.-). Catalysed by nucleoside triphosphate pyrophosphatase: A1s21148_05605.
UTP => UMP. UTP + H2O <=> UMP + Diphosphate (R00662, EC 3.6.1.-). Catalysed by nucleoside triphosphate pyrophosphatase: A1s21148_05605.
CTP => CMP. CTP + H2O <=> CMP + Diphosphate (R00515, EC 3.6.1.-). Catalysed by nucleoside triphosphate pyrophosphatase: A1s21148_05605.
2'-Deoxy-5-hydroxymethylcytidine-5'-diphosphate => 2'-Deoxy-5-hydroxymethylcytidine-5'-triphosphate. 2'-Deoxy-5-hydroxymethylcytidine-5'-diphosphate + ATP <=> 2'-Deoxy-5-hydroxymethylcytidine-5'-triphosphate + ADP (R00139, EC 2.7.4.6). Catalysed by nucleoside-diphosphate kinase: A1s21148_04890.
Deoxycytidine => Deoxyuridine. Deoxycytidine + H2O <=> Deoxyuridine + Ammonia (R02485, EC 3.5.4.5). Catalysed by cytidine deaminase: A1s21148_05645.
dCTP => dUTP. dCTP + H2O <=> dUTP + Ammonia (R02325, EC 3.5.4.13). Catalysed by dCTP deaminase: A1s21148_07290.
Cytidine => Uridine. Cytidine + H2O <=> Uridine + Ammonia (R01878, EC 3.5.4.5). Catalysed by cytidine deaminase: A1s21148_05645.

Compounds on the reference map, across all species:
UDP; DNA; RNA; CMP; CTP; L-Glutamine; UTP; Urea; beta-Alanine; UMP; Uracil; CDP; 5-Phospho-alpha-D-ribose 1-diphosphate; Carbamoyl phosphate; Thymine; Thymidine; 3-Oxopropanoate; dCMP; Orotate; Uridine; (S)-Dihydroorotate; dTDP; dTMP; dUMP; Cytosine; Malonate; 5,6-Dihydrouracil; N-Carbamoyl-L-aspartate; dCTP; dTTP; dUTP; Cytidine; Deoxyuridine; 2-Deoxy-D-ribose 1-phosphate; dCDP; Barbiturate; Deoxycytidine; 3',5'-Cyclic CMP; 3-Hydroxypropanoate; Orotidine 5'-phosphate; Pseudouridine 5'-phosphate; (R)-3-Amino-2-methylpropanoate; dUDP; 3'-UMP; Carbamate; Pseudouridine; Methylmalonate; 2',3'-Cyclic CMP; 2',3'-Cyclic UMP; 5-Methylcytosine; 3-Ureidopropionate; 5-Hydroxymethyldeoxycytidylate; 5-Methylbarbiturate; 3'-CMP; P1,P4-Bis(5'-uridyl) tetraphosphate; 2'-Deoxy-5-hydroxymethylcytidine-5'-diphosphate; 2'-Deoxy-5-hydroxymethylcytidine-5'-triphosphate; 3-Oxo-3-ureidopropanoate; (Z)-3-Ureidoacrylate peracid; (Z)-3-Peroxyaminoacrylate; Aminoacrylate; Ureidoacrylate; 3-Oxo-3-ureidoisobutyrate; (R)-5,6-Dihydrothymine; (R)-3-Ureidoisobutyrate; 3',5'-Cyclic UMP

Name of this pathway: Pyrimidine metabolism - Candidatus Planktophila lacus
KEGG pathway plan00240
Class: Metabolism > Nucleotide metabolism

Modules complete in this genome:
Pyrimidine ribonucleotide biosynthesis, UMP => UDP/UTP,CDP/CTP (M00052)

Related pathways:
Pentose phosphate pathway; Arginine biosynthesis; Alanine, aspartate and glutamate metabolism; Valine, leucine and isoleucine degradation; beta-Alanine metabolism
